A KEGG organism pathway
Organism: Francisella tularensis subsp. novicida U112 (Prokaryotes > Bacteria > other Gammaproteobacteria > Francisella)
Genes are placed on KEGG's reference pathway by orthology. The organism may not use every step.

## Reaction sequence 1 (genes listed for only part of it)
Step 1: L-Glutamate => 4-Aminobutanoate. L-Glutamate <=> 4-Aminobutanoate + CO2 (R00261, EC 4.1.1.15). Catalysed by glutamate decarboxylase: AW25_287.
Step 2: 4-Aminobutanoate <=> Succinate semialdehyde. Reaction R01648 or R10178. No gene is listed for this step.
Step 3: Succinate semialdehyde => Succinate. Succinate semialdehyde + NAD+ + H2O <=> Succinate + NADH + H+ (R00713, EC 1.2.1.16). Catalysed by succinate-semialdehyde dehydrogenase / glutarate-semialdehyde dehydrogenase: AW25_73. Alternatively: Succinate semialdehyde + NADP+ + H2O <=> Succinate + NADPH + H+ (R00714, EC 1.2.1.16, 1.2.1.79). Catalysed by succinate-semialdehyde dehydrogenase / glutarate-semialdehyde dehydrogenase: AW25_73.

## Further reactions
L-Glutamate <=> Ammonia + 2-Oxoglutarate. L-Glutamate + NADP+ + H2O <=> 2-Oxoglutarate + Ammonia + NADPH + H+ (R00248, EC 1.4.1.4). Catalysed by glutamate dehydrogenase (NADP+): gdh (AW25_468).
L-Glutamate => L-Glutamine. ATP + L-Glutamate + Ammonia <=> ADP + Orthophosphate + L-Glutamine (R00253, EC 6.3.1.2). Catalysed by glutamine synthetase: AW25_28.
L-Glutamine => Ammonia + L-Glutamate. L-Glutamine + H2O <=> L-Glutamate + Ammonia (R00256, EC 3.5.1.2, 6.3.5.5). Catalysed by glutaminase: glsA (AW25_29); carbamoyl-phosphate synthase large subunit: carB (AW25_182); carbamoyl-phosphate synthase small subunit: carA (AW25_181).
L-Glutamine => Carbamoyl phosphate. 2 ATP + L-Glutamine + HCO3- + H2O <=> 2 ADP + Orthophosphate + L-Glutamate + Carbamoyl phosphate (R00575, EC 6.3.5.5). Catalysed by carbamoyl-phosphate synthase large subunit: carB; carbamoyl-phosphate synthase small subunit: carA.
2-Oxoglutaramate => 2-Oxoglutarate. 2-Oxoglutaramate + H2O <=> 2-Oxoglutarate + Ammonia (R00269, EC 3.5.1.3). Catalysed by omega-amidase: AW25_618.
L-Glutamine => D-Glucosamine 6-phosphate. L-Glutamine + D-Fructose 6-phosphate <=> L-Glutamate + D-Glucosamine 6-phosphate (R00768, EC 2.6.1.16). Catalysed by glutamine---fructose-6-phosphate transaminase (isomerizing): glmS (AW25_1544), AW25_929.
L-Glutamine => 5-Phosphoribosylamine. 5-Phosphoribosylamine + Diphosphate + L-Glutamate <=> L-Glutamine + 5-Phospho-alpha-D-ribose 1-diphosphate + H2O (R01072, EC 2.4.2.14). Catalysed by amidophosphoribosyltransferase: purF (AW25_288).
(S)-1-Pyrroline-5-carboxylate <=> L-Glutamate. (S)-1-Pyrroline-5-carboxylate + NAD+ + 2 H2O <=> L-Glutamate + NADH + H+ (R00707, EC 1.2.1.88). Catalysed by RHH-type transcriptional regulator, proline utilization regulon repressor / proline dehydrogenase / delta 1-pyrroline-5-carboxylate dehydrogenase: AW25_877.
(S)-1-Pyrroline-5-carboxylate <=> L-Glutamate. (S)-1-Pyrroline-5-carboxylate + NADP+ + 2 H2O <=> L-Glutamate + NADPH + H+ (R00708, EC 1.2.1.88). Catalysed by RHH-type transcriptional regulator, proline utilization regulon repressor / proline dehydrogenase / delta 1-pyrroline-5-carboxylate dehydrogenase: AW25_877.
2-Oxosuccinamate => Oxaloacetate. 2-Oxosuccinamate + H2O <=> Oxaloacetate + Ammonia (R00348, EC 3.5.1.3). Catalysed by omega-amidase: AW25_618.
L-Aspartate <=> Oxaloacetate. L-Aspartate + 2-Oxoglutarate <=> Oxaloacetate + L-Glutamate (R00355, EC 2.6.1.1). Catalysed by aspartate aminotransferase: AW25_1624, AW25_262, AW25_861.
L-Aspartate => Oxaloacetate. L-Aspartate + H2O + Oxygen <=> Oxaloacetate + Ammonia + Hydrogen peroxide (R00357, EC 1.4.3.16). Catalysed by L-aspartate oxidase: nadB (AW25_1330).
L-Aspartate => L-Alanine. L-Aspartate <=> L-Alanine + CO2 (R00397, EC 4.1.1.12). Catalysed by aspartate 4-decarboxylase: aspD (AW25_1696).
L-Asparagine => L-Aspartate. L-Asparagine + H2O <=> L-Aspartate + Ammonia (R00485, EC 3.5.1.1). Catalysed by L-asparaginase: AW25_1441, ansA (AW25_1474), AW25_921; L-asparaginase / beta-aspartyl-peptidase: AW25_799.
L-Aspartate <=> L-Asparagine. ATP + L-Aspartate + L-Glutamine + H2O <=> AMP + Diphosphate + L-Asparagine + L-Glutamate (R00578, EC 6.3.5.4). Catalysed by asparagine synthase (glutamine-hydrolysing): AW25_1077, asnB (AW25_580).
L-Aspartate => N6-(1,2-Dicarboxyethyl)-AMP. GTP + IMP + L-Aspartate <=> GDP + Orthophosphate + N6-(1,2-Dicarboxyethyl)-AMP (R01135, EC 6.3.4.4). Catalysed by adenylosuccinate synthase: purA (AW25_22).
N6-(1,2-Dicarboxyethyl)-AMP => Fumarate. N6-(1,2-Dicarboxyethyl)-AMP <=> Fumarate + AMP (R01083, EC 4.3.2.2). Catalysed by adenylosuccinate lyase: purB (AW25_294).
L-Aspartate => N-Carbamoyl-L-aspartate. Carbamoyl phosphate + L-Aspartate <=> Orthophosphate + N-Carbamoyl-L-aspartate (R01397, EC 2.1.3.2). Catalysed by aspartate carbamoyltransferase catalytic subunit: pyrB (AW25_183).

## Compounds on the reference map, across all species
Ammonia; Pyruvate; L-Glutamate; 2-Oxoglutarate; Oxaloacetate; L-Alanine; Succinate; L-Aspartate; L-Glutamine; Fumarate; L-Asparagine; Citrate; Carbamoyl phosphate; Succinate semialdehyde; 4-Aminobutanoate; D-Glucosamine 6-phosphate; D-Aspartate; N-Carbamoyl-L-aspartate; 2-Oxoglutaramate; N-Acetyl-L-aspartate; 2-Oxosuccinamate; 5-Phosphoribosylamine; N-(L-Arginino)succinate; N6-(1,2-Dicarboxyethyl)-AMP; (S)-1-Pyrroline-5-carboxylate; N-Acetylaspartylglutamate; beta-Citryl-L-glutamate; N-Acetylaspartylglutamylglutamate

Name of this pathway: Alanine, aspartate and glutamate metabolism - Francisella tularensis subsp. novicida U112
KEGG pathway ftx00250
Class: Metabolism > Amino acid metabolism

## Related pathways
Glycolysis / Gluconeogenesis; Citrate cycle (TCA cycle); Arginine biosynthesis; Purine metabolism; Pyrimidine metabolism; Glycine, serine and threonine metabolism; Monobactam biosynthesis; Lysine biosynthesis; Arginine and proline metabolism; beta-Alanine metabolism; Cyanoamino acid metabolism; D-Amino acid metabolism; Glutathione metabolism; Amino sugar and nucleotide sugar metabolism; Pyruvate metabolism; Glyoxylate and dicarboxylate metabolism; Butanoate metabolism; C5-Branched dibasic acid metabolism; Nicotinate and nicotinamide metabolism; Pantothenate and CoA biosynthesis; Porphyrin metabolism; Nitrogen metabolism
